Organism: Carica papaya
Source: MapMan bin assignment (PLAZA 5.0)

Genes assigned to this bin (1):
- Cpa.g.sc66.90

MapMan bin: Lipid metabolism > fatty acid biosynthesis > acetyl-CoA carboxylation > monomeric acetyl-CoA carboxylase
Identifier: 5.1.3.1
Parent bin: Lipid metabolism > fatty acid biosynthesis > acetyl-CoA carboxylation
